L-arginine degradation via AST pathway in Massilia timonae CCUG 45783

Class: Amino-acid degradation. Proteins placed by automatic annotation (unreviewed entries).

Sub-pathway: L-glutamate and succinate from L-arginine
Step 2 of 5: N-succinylarginine dihydrolase (EC 3.5.3.23). Genes: astB (HMPREF9710_01158, K9DY13)
  N(2)-succinyl-L-arginine + 2 H2O + 2 H(+) = N(2)-succinyl-L-ornithine + 2 NH4(+) + CO2 [RHEA:19533]
Step 4 of 5: succinylglutamate-semialdehyde dehydrogenase (EC 1.2.1.71). Genes: astD (HMPREF9710_01157, K9DJV8)
  N-succinyl-L-glutamate 5-semialdehyde + NAD(+) + H2O = N-succinyl-L-glutamate + NADH + 2 H(+) [RHEA:10812]
Step 5 of 5: succinylglutamate desuccinylase (EC 3.5.1.96). Genes: astE (HMPREF9710_01160, K9DFP4)
  N-succinyl-L-glutamate + H2O = L-glutamate + succinate [RHEA:15169]
